Organism: Lotus japonicus
Source: MapMan bin assignment (MapMan store resource 543)

Auxin efflux transporter (10):
lotjagi1g1v0168600, lotjagi1g1v0484100, lotjagi1g1v0498200, lotjagi1g1v0661500, lotjagi2g1v0062600, lotjagi2g1v0196800, lotjagi2g1v0256600, lotjagi4g1v0078400, lotjagi4g1v0307500, lotjagi4g1v0464500

Auxin transporter (11):
lotjagi1g1v0460500, lotjagi2g1v0273000, lotjagi2g1v0352100, lotjagi2g1v0353700, lotjagi3g1v0065800, lotjagi3g1v0065900, lotjagi4g1v0138300, lotjagi4g1v0140700, lotjagi4g1v0140900, lotjagi5g1v0187300, lotjagi5g1v0330800

MapMan bin: Solute transport > carrier-mediated transport > BART superfamily > AEC family
Identifier: 24.2.5.2
Parent bin: Solute transport > carrier-mediated transport > BART superfamily
Child terms with annotated genes: Solute transport > carrier-mediated transport > BART superfamily > AEC family > auxin efflux transporter (PIN) (10); Solute transport > carrier-mediated transport > BART superfamily > AEC family > auxin transporter (PILS) (11)
